Organism: Vibrio alginolyticus NBRC 15630 = ATCC 17749. Proteins placed by automatic annotation (unreviewed entries).

Sub-pathway: L-homoserine from L-aspartate
Step 1 of 3: aspartate kinase (EC 2.7.2.4). Genes: N646_1641 (A0A2I3C9X1), N646_1807 (A0A2I3CB76)
  L-aspartate + ATP = 4-phospho-L-aspartate + ADP [RHEA:23776]
Step 1 of 3: aspartate kinase (EC 2.7.2.4); homoserine dehydrogenase (EC 1.1.1.3). Genes: N646_1859 (A0A2I3CBL3), N646_2647 (A0A2I3CES1)
  L-aspartate + ATP = 4-phospho-L-aspartate + ADP [RHEA:23776]
  L-homoserine + NAD(+) = L-aspartate 4-semialdehyde + NADH + H(+) [RHEA:15757]
  L-homoserine + NADP(+) = L-aspartate 4-semialdehyde + NADPH + H(+) [RHEA:15761]
Step 2 of 3: aspartate-semialdehyde dehydrogenase (EC 1.2.1.11). Genes: asd (N646_1243, A0A2I3C7M1), asd (N646_1295, A0A2I3C7T0)
  L-aspartate 4-semialdehyde + phosphate + NADP(+) = 4-phospho-L-aspartate + NADPH + H(+) [RHEA:24284]

Sub-pathway: L-methionine from L-homocysteine (MetE route)
Step 1 of 1: 5-methyltetrahydropteroyltriglutamate--homocysteine S-methyltransferase (EC 2.1.1.14). Genes: metE (N646_1055, A0A2I3C6Q7)
  5-methyltetrahydropteroyltri-L-glutamate + L-homocysteine = tetrahydropteroyltri-L-glutamate + L-methionine [RHEA:21196]

Sub-pathway: L-methionine from L-homocysteine (MetH route)
Step 1 of 1: methionine synthase (EC 2.1.1.13). Genes: N646_1808 (A0A2I3CBB7)
  (6S)-5-methyl-5,6,7,8-tetrahydrofolate + L-homocysteine = (6S)-5,6,7,8-tetrahydrofolate + L-methionine [RHEA:11172]

Sub-pathway: O-succinyl-L-homoserine from L-homoserine
Step 1 of 1: homoserine O-succinyltransferase (EC 2.3.1.46). Genes: metAS (N646_0423, A0A2I3C095)
  L-homoserine + succinyl-CoA = O-succinyl-L-homoserine + CoA [RHEA:22008]

Pathway: L-methionine biosynthesis via de novo pathway (amino-acid biosynthesis) in Vibrio alginolyticus NBRC 15630 = ATCC 17749.
